UMP biosynthesis via salvage pathway in Schistosoma bovis

Class: Pyrimidine metabolism. Proteins placed by automatic annotation (unreviewed entries).

Sub-pathway: UMP from uridine
Step 1 of 1: uridine/cytidine kinase (EC 2.7.1.48). Genes: DC041_0002324 (A0A430Q2P3)
  uridine + ATP = UMP + ADP + H(+) [RHEA:16825]
  cytidine + ATP = CMP + ADP + H(+) [RHEA:24674]
Step 1 of 1: uridine/cytidine kinase (EC 2.7.1.48). Genes: DC041_0011842 (A0A430QBP4)
  cytidine + ATP = CMP + ADP + H(+) [RHEA:24674]
  uridine + ATP = UMP + ADP + H(+) [RHEA:16825]
